Organism: Linum usitatissimum
Source: PlantRegMap
Method: promoter motif matches that lie in conserved elements or pass the FunTFBS conservation filter

Targets with a functional binding site (FunTFBS) (13):
Lus10034941.g, Lus10025512.g, Lus10031431.g, Lus10027481.g, Lus10005454.g, Lus10000762.g, Lus10017919.g, Lus10018302.g, Lus10040823.g, Lus10042629.g, Lus10017610.g, Lus10006842.g, Lus10022951.g

Regulon: Lus10003128.g targets
